ATF6 (ATF6-alpha) activates chaperones

Organism: Rattus norvegicus
Source: Reactome R-RNO-381033; GO: ATF6-mediated unfolded protein response (GO:0036500)

Inferred computationally, by protein orthology, from the curated human pathway; names of forms and residue numbers follow that pathway's proteins.

References, PMID: 18048764, 18038217, 18436705, 25821458

Parent pathway: Unfolded Protein Response (UPR)

Steps, following the curated links (steps without a link are placed after those that make their inputs):

(1) ATF6 (ATF6-alpha) translocates from the endoplasmic reticulum to the Golgi
Equation: ATF6 {glycosylated residue at 472, glycosylated residue at 584, glycosylated residue at 643} [endoplasmic reticulum membrane] => ATF6 {glycosylated residue at 472, glycosylated residue at 584, glycosylated residue at 643} [Golgi membrane]
References, PMID: 11821395, 12110171, 15657421
Leads to: step 2

(2) MBTPS1 (S1P) cleaves ATF6 (ATF6-alpha)
Equation: ATF6 {glycosylated residue at 472, glycosylated residue at 584, glycosylated residue at 643} => ATF6(420-670) {glycosylated residue at 472, glycosylated residue at 584, glycosylated residue at 643} + ATF6(1-419)
Location: Golgi membrane
Enzyme or catalyst: MBTPS1, serine-type endopeptidase activity (EC 3.4.21.-)
References, PMID: 11163209, 15299016, 10564271

(3) ATF6 (ATF6-alpha) translocates from the cytosol to the nucleus
Equation: ATF6(1-380) [cytosol] => ATF6(1-380) [nucleoplasm]
References, PMID: 10856300, 10564271

Members (2): Atf6, Mbtps1